# Lipopolysaccharide biosynthesis - Candidatus Solibacter usitatus
KEGG pathway sus00540
Organism: Candidatus Solibacter usitatus (Prokaryotes > Bacteria > Acidobacteriota > Solibacter)
Genes are placed on KEGG's reference pathway by orthology. The organism may not use every step.
Class: Metabolism > Glycan biosynthesis and metabolism

[KDO2-lipid A biosynthesis, Raetz pathway, LpxL-LpxM type (module M00060, partly present)]
1. UDP-N-acetyl-alpha-D-glucosamine => UDP-3-O-(3-hydroxytetradecanoyl)-N-acetylglucosamine. (3R)-3-Hydroxytetradecanoyl-[acyl-carrier protein] + UDP-N-acetyl-alpha-D-glucosamine <=> Acyl-carrier protein + UDP-3-O-(3-hydroxytetradecanoyl)-N-acetylglucosamine (R04567, EC 2.3.1.129). Catalysed by UDP-N-acetylglucosamine acyltransferase: Acid_2855, Acid_6203.
2. UDP-3-O-(3-hydroxytetradecanoyl)-N-acetylglucosamine => UDP-3-O-(3-hydroxytetradecanoyl)-D-glucosamine. UDP-3-O-(3-hydroxytetradecanoyl)-N-acetylglucosamine + H2O <=> UDP-3-O-(3-hydroxytetradecanoyl)-D-glucosamine + Acetate (R04587, EC 3.5.1.108). Catalysed by UDP-3-O-[3-hydroxymyristoyl] N-acetylglucosamine deacetylase: Acid_1153.
3. UDP-3-O-(3-hydroxytetradecanoyl)-D-glucosamine => UDP-2,3-bis(3-hydroxytetradecanoyl)glucosamine. UDP-3-O-(3-hydroxytetradecanoyl)-D-glucosamine + (3R)-3-Hydroxytetradecanoyl-[acyl-carrier protein] <=> UDP-2,3-bis(3-hydroxytetradecanoyl)glucosamine + Acyl-carrier protein (R04550, EC 2.3.1.191). Catalysed by UDP-3-O-[3-hydroxymyristoyl] glucosamine N-acyltransferase: Acid_2848, Acid_3589.
4. UDP-2,3-bis(3-hydroxytetradecanoyl)glucosamine => Lipid X. UDP-2,3-bis(3-hydroxytetradecanoyl)glucosamine + H2O <=> UMP + Lipid X (R04549, EC 3.6.1.54). Catalysed by UDP-2,3-diacylglucosamine hydrolase: Acid_6204.
5. UDP-2,3-bis(3-hydroxytetradecanoyl)glucosamine + Lipid X => Lipid A disaccharide. UDP-2,3-bis(3-hydroxytetradecanoyl)glucosamine + Lipid X <=> UDP + Lipid A disaccharide (R04606, EC 2.4.1.182). Catalysed by lipid-A-disaccharide synthase: Acid_0771.
6. Lipid A disaccharide => 2,3,2'3'-Tetrakis(3-hydroxytetradecanoyl)-D-glucosaminyl-1,6-beta-D-glucosamine 1,4'-bisphosphate. Reaction R04657. No gene is listed for this step.
7. 2,3,2'3'-Tetrakis(3-hydroxytetradecanoyl)-D-glucosaminyl-1,6-beta-D-glucosamine 1,4'-bisphosphate => 3-Deoxy-D-manno-octulosonyl-lipid IV(A). Reaction R04658. No gene is listed for this step.
8. 3-Deoxy-D-manno-octulosonyl-lipid IV(A) => KDO2-lipid IVA. Reaction R05074. No gene is listed for this step.
9. KDO2-lipid IVA => Lauroyl-KDO2-lipid IV(A). Dodecanoyl-[acyl-carrier protein] + KDO2-lipid IVA <=> Lauroyl-KDO2-lipid IV(A) + Acyl-carrier protein (R05146, EC 2.3.1.241). Catalysed by Kdo2-lipid IVA lauroyltransferase/acyltransferase: Acid_0596.
10. Lauroyl-KDO2-lipid IV(A) => KDO2-lipid A. Reaction R05075. No gene is listed for this step.

[Further reactions]
Octadecanoyl-[acyl-carrier protein] + H. pylori KDO2-lipid IVA <=> Stearoyl-KDO2-lipid IVA + Acyl-carrier protein (R12193, EC 2.3.1.-). Catalysed by Kdo2-lipid IVA lauroyltransferase/acyltransferase: Acid_0596.

[Other genes on the map]
Acid_6383: lipopolysaccharide heptosyltransferase I [K02841; EC 2.4.99.23]
Acid_6381: lipopolysaccharide heptosyltransferase II [K02843; EC 2.4.99.24]
